Phospholipid Biosynthesis (SMP0455303)

Organism: Parabacteroides sp. D13
Category: Metabolite Pathway / Metabolic
Propagated by homology from SMP0001017

Description:
Phospholipids are membrane components in E. coli. The major phospholipids of E. coli are phosphatidylethanolamine, phosphatidylglycerol, and cardiolipin. All phospholipids contain sn-glycerol-3-phosphate esterified with fatty acids at the sn-1 and sn-2 positions. The reaction starts from a glycerone phosphate (dihydroxyacetone phosphate) produced in glycolysis. The glycerone phosphate is transformed into an sn-glycerol 3-phosphate (glycerol 3 phosphate) by NADPH-driven glycerol-3-phosphate dehydrogenase. sn-Glycerol 3-phosphate is transformed to a 1-acyl-sn-glycerol 3-phosphate (lysophosphatidic acid). This can be achieved by an sn-glycerol-3-phosphate acyltransferase that interacts either with a long-chain acyl-CoA or with an acyl-[acp]. The 1-acyl-sn-glycerol 3-phosphate is transformed into a 1,2-diacyl-sn-glycerol 3-phosphate (phosphatidic acid) through a 1-acylglycerol-3-phosphate O-acyltransferase. This compound is then converted into a CPD-diacylglycerol through a CTP phosphatidate cytididyltransferase. CPD-diacylglycerol can be transformed either into an L-1-phosphatidylserine or an L-1-phosphatidylglycerol-phosphate through a phosphatidylserine synthase or a phosphatidylglycerophosphate synthase, respectively. The L-1-phosphatidylserine transforms into L-1-phosphatidylethanolamine through a phosphatidylserine decarboxylase. On the other hand, L-1-phosphatidylglycerol-phosphate gets transformed into an L-1-phosphatidyl-glycerol through a phosphatidylglycerophosphatase. These 2 products combine to produce a cardiolipin and an ethanolamine. The L-1 phosphatidyl-glycerol can also interact with cardiolipin synthase resulting in a glycerol and a cardiolipin.

Proteins:
Glycerol-3-phosphate dehydrogenase; DNA polymerase IV; 1-acyl-sn-glycerol-3-phosphate acyltransferase; Phosphatidate cytidylyltransferase; DNA replication and repair protein RecF; Membrane protein; 1,4-Alpha-Glucan branching enzyme; Cardiolipin synthase; Pyruvate dehydrogenase

Genes in the diagram:
HMPREF0619_04379, dinB, HMPREF0619_02883, cdsA, recF, HMPREF0619_02318, HMPREF0619_01157, HMPREF0619_03470, HMPREF0619_03534

Compounds and other labels in the diagram:
a cardiolipin; a CDP-diacylglycerol; acyl-[acp] ; a holo-[acyl-carrier protein]; an L-1-phosphatidyl-glycerol; an L-1-Phosphatidylethanolamine; an L-1-phosphatidylglycerol-phosphate; an L-1-phosphatidylserine; Carbon dioxide; Coenzyme A; Cytidine monophosphate; Cytidine triphosphate; Dihydroxyacetone phosphate; DNA replication and repair protein RecF; Ethanolamine; Glycerol; Glycerol 3-phosphate; Hydrogen Ion; L-Serine; long-chain fatty acyl-CoA; Lysophosphatidic acid; NADP; NADPH; Phosphate; Phosphatidic Acid; Protein; Pyrophosphate; Water

Reactions among these elements:
1. a CDP-diacylglycerol  + an L-1-phosphatidyl-glycerol  => a Cardiolipin + Cytidine monophosphate; catalysed by Cardiolipin synthase
2. an L-1-phosphatidyl-glycerol  => a Cardiolipin + Glycerol; catalysed by cardiolipin synthase